Organism: Gemmatirosa kalamazoonensis. Proteins placed by automatic annotation (unreviewed entries).

Member: UDP-3-O-(3-hydroxymyristoyl)glucosamine N-acyltransferase (EC 2.3.1.191). Genes: lpxD (J421_3220, W0RK04)
  a UDP-3-O-[(3R)-3-hydroxyacyl]-alpha-D-glucosamine + a (3R)-hydroxyacyl-[ACP] = a UDP-2-N,3-O-bis[(3R)-3-hydroxyacyl]-alpha-D-glucosamine + holo-[ACP] + H(+) [RHEA:53836]

Pathway: LPS lipid A biosynthesis (bacterial outer membrane biogenesis) in Gemmatirosa kalamazoonensis.
